RNA biosynthesis > DNA-dependent RNA polymerase (Pol) complexes > Pol II catalytic components
Saccharum spontaneum, MapMan bin assignment (PLAZA 5.0)

Identifier: 15.1.2
Parent bin: RNA biosynthesis > DNA-dependent RNA polymerase (Pol) complexes
Child terms with annotated genes: RNA biosynthesis > DNA-dependent RNA polymerase (Pol) complexes > Pol II catalytic components > subunit 1 (5); RNA biosynthesis > DNA-dependent RNA polymerase (Pol) complexes > Pol II catalytic components > subunit 2 (1)

RNA biosynthesis > DNA-dependent RNA polymerase (Pol) complexes > Pol II catalytic components > subunit 1 (5):
Sspon.06G0011120-2B, Sspon.06G0011120-3C, Sspon.06G0011120-1P, Sspon.06G0011120-1A, Sspon.06G0011120-1T

RNA biosynthesis > DNA-dependent RNA polymerase (Pol) complexes > Pol II catalytic components > subunit 2 (1):
- Sspon.01G0055960-2D
